Hydrolases: acting on ester bonds (EC 3.1) in the metabolic network rhea_HUMAN of Homo sapiens (Human) (part 1 of 2)

- pyridoxal phosphatase: pyridoxamine 5'-phosphate + H2O <=> pyridoxamine + phosphate [generic compartment 1]. Genes: PDXP. EC 3.1.3.74
- phosphatidylinositol-3-phosphatase: 1D-myo-inositol 1,3-bisphosphate + H2O <=> 1D-myo-inositol 1-phosphate + phosphate [generic compartment 1]. Genes: MTMR7. EC 3.1.3.64
- nocturnin: NAD(+) + phosphate <=> NADP(+) + H2O [generic compartment 1]. Genes: NOCT. EC 3.1.3.108
- 5'-nucleotidase: dIMP + H2O <=> 2'-deoxyinosine + phosphate [generic compartment 1]. Genes: NT5C2. EC 3.1.3.5
- 5'-nucleotidase: dCMP + H2O <=> 2'-deoxycytidine + phosphate [generic compartment 1]. Genes: NT5C1A or NT5E. EC 3.1.3.5, 3.1.3.89
- 5'-nucleotidase: dTMP + H2O <=> thymidine + phosphate [generic compartment 1]. Genes: NT5E. EC 3.1.3.5, 3.1.3.89, 3.1.3.35
- 5'-nucleotidase: dAMP + H2O <=> 2'-deoxyadenosine + phosphate [generic compartment 1]. Genes: NT5E. EC 3.1.3.5, 3.1.3.89
- dGTPase: H(+) + triphosphate + 2'-deoxyguanosine <=> dGTP + H2O [generic compartment 1]. Genes: SAMHD1. EC 3.1.5.1
- 4'-phosphopantetheine phosphatase: (R)-4'-phosphopantetheine + H2O <=> (R)-pantetheine + phosphate [generic compartment 1]. Genes: PANK4. EC 3.1.3.110
- phosphatidate phosphatase: 1,2-dihexadecanoyl-sn-glycerol + phosphate <=> 1,2-dihexadecanoyl-sn-glycero-3-phosphate + H2O [generic compartment 1]. Genes: PLPP6 or LPIN1 or PLPP1 or PLPP2 or PLPP3. EC 3.1.3.4
- pyridoxal phosphatase: pyridoxine + phosphate <=> pyridoxine 5'-phosphate + H2O [generic compartment 1]. Genes: PDXP. EC 3.1.3.74
- pyridoxal phosphatase: pyridoxal 5'-phosphate + H2O <=> pyridoxal + phosphate [generic compartment 1]. Genes: ALPL or PDXP or PHOSPHO2. EC 3.1.3.74
- palmitoyl-CoA hydrolase: CoA + H(+) + docosanoate <=> docosanoyl-CoA + H2O [generic compartment 1]. Genes: BAAT or ABCD1. EC 3.1.2.2
- acylglycerol lipase: (5Z,8Z,11Z,14Z)-eicosatetraenoate + H(+) + glycerol <=> 2-(5Z,8Z,11Z,14Z-eicosatetraenoyl)-glycerol + H2O [generic compartment 1]. Genes: LIPE or CES1 or ABHD2 or CES2 or ABHD12 or ABHD6 or ABHD16A or FAAH or EPHX1 or MGLL or PNPLA6. EC 3.1.1.23
- S-formylglutathione hydrolase: H(+) + formate + glutathione <=> S-formylglutathione + H2O [generic compartment 1]. Genes: ESD. EC 3.1.2.12
- steryl-sulfatase: H(+) + 3beta-hydroxyandrost-5-en-17-one + sulfate <=> dehydroepiandrosterone 3-sulfate + H2O [generic compartment 1]. Genes: STS. EC 3.1.6.2
- steryl-sulfatase: estrone + H(+) + sulfate <=> estrone 3-sulfate + H2O [generic compartment 1]. Genes: STS. EC 3.1.6.2
- sterol esterase: cholesterol + (9Z)-octadecenoate + H(+) <=> cholesteryl (9Z-octadecenoate) + H2O [generic compartment 1]. Genes: CEL or LIPE or CES1 or LIPA or NCEH1. EC 3.1.1.13
- acetoacetyl-CoA hydrolase: acetoacetyl-CoA + H2O <=> CoA + H(+) + acetoacetate [generic compartment 1]. Genes: ACOT8. EC 3.1.2.11
- glycerophosphocholine cholinephosphodiesterase: H(+) + phosphocholine + glycerol <=> sn-glycerol 3-phosphocholine + H2O [generic compartment 1]. Genes: ENPP6. EC 3.1.4.38
- methylumbelliferyl-acetate deacetylase: H(+) + acetate + 4-methylumbelliferone <=> 4-methylumbelliferyl acetate + H2O [generic compartment 1]. Genes: CES1 or CES2 or ESD. EC 3.1.1.56, 3.1.1.1
- palmitoyl-CoA hydrolase: (4Z,7Z,10Z,13Z,16Z,19Z)-docosahexaenoyl-CoA + H2O <=> CoA + H(+) + (4Z,7Z,10Z,13Z,16Z,19Z)-docosahexaenoate [generic compartment 1]. Genes: ABCD3. EC 3.1.2.2
- 2,3-bisphosphoglycerate 3-phosphatase: (2R)-2-phosphoglycerate + phosphate <=> (2R)-2,3-bisphosphoglycerate + H2O [generic compartment 1]. Genes: MINPP1. EC 3.1.3.80
- pseudouridine 5'-phosphatase: pseudouridine + phosphate <=> psi-UMP + H2O [generic compartment 1]. Genes: PUDP. EC 3.1.3.96
- (2E)-geranyl phosphate + H2O <=> (2E)-geraniol + phosphate [generic compartment 1]. Genes: PLPP6. EC 3.1.3
- (2E,6E)-farnesyl phosphate + H2O <=> (2E,6E)-farnesol + phosphate [generic compartment 1]. Genes: PLPP6. EC 3.1.3, 3.1.3.-
- phospholipase A2: hexadecanoate + 1-hexadecanoyl-sn-glycero-3-phosphocholine + H(+) <=> 1,2-dihexadecanoyl-sn-glycero-3-phosphocholine + H2O [generic compartment 1]. Genes: PRDX6 or PLB1 or PLA2G15 or PLAAT1 or PLAAT2 or PLAAT3 or PLAAT4 or PLA2G10 or PLA2G6 or PLA2G1B or PLA2G4C or PLA2G2A or PLA2G2D or PLA2G2E. EC 3.1.1.4
- acylglycerol lipase: 2-(9Z-octadecenoyl)-glycerol + H2O <=> (9Z)-octadecenoate + H(+) + glycerol [generic compartment 1]. Genes: LIPE or PLB1 or ABHD12 or ABHD6 or ABHD16A or MGLL or PNPLA6. EC 3.1.1.23
- nocturnin: NADH + phosphate <=> NADPH + H2O [generic compartment 1]. Genes: NOCT. EC 3.1.3.108
- O-acetyl-ADP-ribose deacetylase: ADP-beta-D-ribose + acetate <=> H(+) + 2''-O-acetyl-ADP-D-ribose + H2O [generic compartment 1]. Genes: MACROD1 or MACROD2 or OARD1. EC 3.1.1.106
- alkylglycerophosphoethanolamine phosphodiesterase: sphing-4-enine 1-phosphate + H(+) + choline <=> sphing-4-enine-phosphocholine + H2O [generic compartment 1]. Genes: ENPP2. EC 3.1.4.39
- triacylglycerol lipase: 1,2,3-tri-(9Z-octadecenoyl)-glycerol + H2O <=> (9Z)-octadecenoate + 1,2-di-(9Z-octadecenoyl)-sn-glycerol + H(+) [generic compartment 1]. Genes: LIPF. EC 3.1.1.3
- palmitoyl-CoA hydrolase: butanoyl-CoA + H2O <=> CoA + H(+) + butanoate [generic compartment 1]. Genes: ACAA2 or ACOT11 or ACOT12 or ACOT13 or ACOT8. EC 3.1.2.2, 3.1.2.1
- palmitoyl-CoA hydrolase: (9Z)-tetradecenoyl-CoA + H2O <=> (9E)-tetradecenoic acid + CoA + H(+) [generic compartment 1]. Genes: ACOT8. EC 3.1.2.2
- malonyl-CoA + H2O <=> CoA + H(+) + malonate [generic compartment 1]. Genes: ACOT8. EC 3.1.2.17, 3.1.2.20
- palmitoyl-CoA hydrolase: 4,8-dimethylnonanoyl-CoA + H2O <=> CoA + 4,8-dimethylnonanoate + H(+) [generic compartment 1]. Genes: ACOT8. EC 3.1.2.2
- CoA + H(+) + 2,6,10,14-tetramethylpentadecanoate <=> pristanoyl-CoA + H2O [generic compartment 1]. Genes: ACOT6 or ABCD3. EC 3.1.2
- phytanoyl-CoA(4-) + H2O <=> CoA + H(+) + 3,7,11,15-tetramethylhexadecanoate [generic compartment 1]. Genes: ACOT6. EC 3.1.2
- palmitoyl-CoA hydrolase: glutarate + CoA + H(+) <=> glutaryl-CoA + H2O [generic compartment 1]. Genes: ACOT4 or ACOT8. EC 3.1.2.2
- triacylglycerol lipase: 1-octanoylglycerol + H2O <=> H(+) + octanoate + glycerol [generic compartment 1]. Genes: ABHD6 or MGLL. EC 3.1.1.3
- phospholipase A2: (5Z,8Z,11Z,14Z)-eicosatetraenoate + 1-octadecanoyl-sn-glycero-3-phosphocholine + H(+) <=> 1-octadecanoyl-2-(5Z,8Z,11Z,14Z-eicosatetraenoyl)-sn-glycero-3-phosphocholine + H2O [generic compartment 1]. Genes: PLA2G10 or PLA2G6 or PLA2G4A. EC 3.1.1.4
- choloyl-CoA hydrolase: (3S)-3-hydroxy-3-methylglutaryl-CoA + H2O <=> CoA + H(+) + 3-hydroxy-3-methylglutarate [generic compartment 1]. Genes: ACOT8. EC 3.1.2.27, 3.1.2.5
- sphingomyelin phosphodiesterase: H(+) + phosphocholine + 1-O-hexadecyl-sn-glycerol <=> 1-O-hexadecyl-sn-glycero-3-phosphocholine + H2O [generic compartment 1]. Genes: SMPD2. EC 3.1.4.12
- sphingomyelin phosphodiesterase: H(+) + phosphocholine + 1-tetradecanoyl-sn-glycerol <=> 1-tetradecanoyl-sn-glycero-3-phosphocholine + H2O [generic compartment 1]. Genes: ENPP6. EC 3.1.4.12
- 7-methylguanosine nucleotidase: N(7)-methylguanosine + phosphate <=> N(7)-methyl-GMP + H2O [generic compartment 1]. Genes: NT5C3A or NT5C3B. EC 3.1.3.91
- lysophospholipase: hexadecanoate + sn-glycerol 3-phosphate + H(+) <=> 1-hexadecanoyl-sn-glycero-3-phosphate + H2O [generic compartment 1]. Genes: LYPLA2 or PNPLA6 or PNPLA7. EC 3.1.1.5
- 5'-nucleotidase: 2'-deoxyguanosine + phosphate <=> dGMP + H2O [generic compartment 1]. Genes: NT5C2. EC 3.1.3.5
- phospholipase A2: hexadecanoate + H(+) + 1-hexadecanoyl-sn-glycero-3-phosphate <=> 1,2-dihexadecanoyl-sn-glycero-3-phosphate + H2O [generic compartment 1]. Genes: PLA2G6. EC 3.1.1.4
- palmitoyl-CoA hydrolase: choloyl-CoA + H2O <=> CoA + cholate + H(+) [generic compartment 1]. Genes: BAAT or ACOT8. EC 3.1.2.2, 3.1.2.27
- (4R)-hydroxysphinganine 1-phosphate + H2O <=> (4R)-hydroxysphinganine + phosphate [generic compartment 1]. Genes: SGPP2. EC 3.1.3
- palmitoyl-CoA hydrolase: (5Z,8Z,11Z,14Z)-eicosatetraenoyl-CoA + H2O <=> (5Z,8Z,11Z,14Z)-eicosatetraenoate + CoA + H(+) [generic compartment 1]. Genes: ACOT4 or ACOT13 or ACOT8 or THEM4 or THEM5. EC 3.1.2.2
- fructose-2,6-bisphosphate 2-phosphatase: beta-D-fructose 6-phosphate + phosphate <=> beta-D-fructose 2,6-bisphosphate + H2O [generic compartment 1]. Genes: PFKFB1 or PFKFB2 or PFKFB3 or PFKFB4 or TIGAR. EC 3.1.3.46
- carboxylesterase: hexadecanoate + all-trans-retinol + H(+) <=> all-trans-retinyl hexadecanoate + H2O [generic compartment 1]. Genes: PNLIP or LIPE or PNPLA4. EC 3.1.1.1
- N-acylneuraminate-9-phosphatase: an N-acylneuraminate + phosphate <=> an N-acylneuraminate 9-phosphate + H2O [generic compartment 1]. Genes: NANP. EC 3.1.3.29
- acetylalkylglycerol acetylhydrolase: acetate + a 1-O-alkyl-sn-glycerol <=> a 1-O-alkyl-2-acetyl-sn-glycerol + H2O [generic compartment 1]. Genes: NCEH1. EC 3.1.1.71
- inositol-phosphate phosphatase: myo-inositol + phosphate <=> a myo-inositol phosphate + H2O [generic compartment 1]. Genes: INPP5F or IMPA1 or IMPA2. EC 3.1.3.25
- 2-deoxyglucose-6-phosphatase: D-fructose + phosphate <=> beta-D-fructose 1-phosphate + H2O [generic compartment 1]. Genes: DCPH1. EC 3.1.3.68
- palmitoyl-CoA hydrolase: (9Z)-hexadecenoate + CoA + H(+) <=> (9Z)-hexadecenoyl-CoA + H2O [generic compartment 1]. Genes: ACOT1 or ACOT2 or ACOT8 or THEM5. EC 3.1.2.2
- retinoid isomerohydrolase: hexadecanoate + 11-cis-retinol + H(+) <=> all-trans-retinyl hexadecanoate + H2O [generic compartment 1]. Genes: RPE65. EC 3.1.1.64
- palmitoyl-CoA hydrolase: (9Z,12Z)-octadecadienoate + CoA + H(+) <=> (9Z,12Z)-octadecadienoyl-CoA + H2O [generic compartment 1]. Genes: ACOT2 or ACOT4 or ACOT8 or THEM5. EC 3.1.2.2
- O-acetyl-ADP-ribose deacetylase: ADP-beta-D-ribose + acetate <=> 3''-O-acetyl-ADP-D-ribose + H(+) + H2O [generic compartment 1]. Genes: MACROD1. EC 3.1.1.106
- phospholipid sn-1 acylhydrolase: H(+) + octadecanoate + 2-(5Z,8Z,11Z,14Z-eicosatetraenoyl)-sn-glycero-3-phosphate <=> 1-octadecanoyl-2-(5Z,8Z,11Z,14Z-eicosatetraenoyl)-sn-glycero-3-phosphate + H2O [generic compartment 1]. Genes: DDHD1. EC 3.1.1.118
- sterol esterase: a fatty acid + a sterol <=> a sterol ester + H2O [generic compartment 1]. Genes: CEL or LIPA. EC 3.1.1.13
- phospholipase C: a 1,2-diacyl-sn-glycerol + phosphocholine <=> a 1,2-diacyl-sn-glycero-3-phosphocholine + H2O [generic compartment 1]. Genes: SMPD1. EC 3.1.4.3
- protein-tyrosine-phosphatase: L-tyrosyl-[protein] + phosphate <=> rheaG:10137 + H2O [generic compartment 1]. Genes: MDP1 or TNS2 or ACP3 or DUSP9 or ACP1 or CDC14A or CDC14B or CDC14C or CDKN3 or BEDP or DUSP13B or DUSP10 or DUSP12 or DUSP14 or DUSP15 or DUSP16 or DUSP18 or DUSP19 or DUSP1 or DUSP21 or DUSP22 or DUSP23 or DUSP26 or DUSP28 or DUSP29 or DUSP3 or DUSP4 or DUSP5 or DUSP6 or DUSP7 or DUSP8 or DUSP2 or EPM2A or EYA1 or PTEN or PTPMT1 or SSH1 or SSH2 or SSH3 or EYA2 or EYA3 or EYA4 or CDC25A or CDC25B or CDC25C or PGP or PTPN11 or PTPN12 or PTPN13 or PTPN14 or PTPN18 or PTPN1 or PTPN20 or PTPN21 or PTPN22 or PTPN23 or PTPN2 or PTPN3 or PTPN4 or PTPN5 or PTPN6 or PTPN7 or PTPN9 or PTPRN2 or PTPRA or PTPRB or PTPRC or PTPRD or PTPRE or PTPRF or PTPRG or PTPRH or PTPRJ or PTPRK or PTPRM or PTPRO or PTPRQ or PTPRR or PTPRS or PTPRT or PTPRU or PTPRZ1 or PTP4A1 or PTP4A2 or PTP4A3 or TPTE or UBASH3B. EC 3.1.3.48
- glycosylphosphatidylinositol phospholipase D: a 6-(alpha-D-glucosaminyl)-1-(1,2-diacyl-sn-glycero-3-phospho)-1D-myo-inositol + H2O <=> a 1,2-diacyl-sn-glycero-3-phosphate + 6-(alpha-D-glucosaminyl)-1D-myo-inositol [generic compartment 1]. Genes: GPLD1. EC 3.1.4.50
- acyloxyacyl hydrolase: a fatty acid + a 3-hydroxyacyl derivative of bacterial toxin <=> a 3-(acyloxy)acyl derivative of bacterial toxin + H2O [generic compartment 1]. Genes: AOAH. EC 3.1.1.77
- triacylglycerol lipase: a fatty acid + a diacylglycerol <=> a triacylglycerol + H2O [generic compartment 1]. Genes: AADAC or CEL or DAGLB or LIPC or LIPF or LIPG or PNLIP or PNLIPRP3 or LIPE or PNPLA2 or PNPLA3 or PNPLA4 or ABHD2 or DDHD2 or LPL or PNLIPRP2 or PLB1 or PNPLA5. EC 3.1.1.3, 3.1.1.79, 3.1.1.34
- phosphatidylinositol-3-phosphatase: a 1,2-diacyl-sn-glycero-3-phospho-(1D-myo-inositol-3-phosphate) + H2O <=> a 1,2-diacyl-sn-glycero-3-phospho-(1D-myo-inositol) + phosphate [generic compartment 1]. Genes: MTMR1 or MTMR2 or MTMR6 or MTMR7 or MTMR8 or MTMR14 or SACM1L or MTM1 or MTMR3 or MTMR4. EC 3.1.3.64
- [pyruvate dehydrogenase (acetyl-transferring)]-phosphatase: L-seryl-[pyruvate dehydrogenase E1 alpha subunit] + phosphate <=> O-phospho-L-seryl-[pyruvate dehydrogenase E1 alpha subunit] + H2O [generic compartment 1]. Genes: PDP1 or PDP2. EC 3.1.3.43
- [myosin-light-chain] phosphatase: L-seryl-[myosin light chain] + phosphate <=> O-phospho-L-seryl-[myosin light chain] + H2O [generic compartment 1]. Genes: PPP1CB. EC 3.1.3.53
- acetylesterase: acetate + an aliphatic alcohol <=> an acetyl ester + H2O [generic compartment 1]. Genes: CEL or ABHD2. EC 3.1.1.6
- galactolipase: 3-beta-D-galactosyl-sn-glycerol + 2 a fatty acid <=> a 1,2-diacyl-3-O-(beta-D-galactosyl)-sn-glycerol + 2 H2O [generic compartment 1]. Genes: PNLIPRP2. EC 3.1.1.26
- D-aminoacyl-tRNA deacylase: a tRNA + a D-alpha-amino acid <=> a D-aminoacyl-tRNA + H2O [generic compartment 1]. Genes: DTD1 or DTD2. EC 3.1.1.96
- polynucleotide 3'-phosphatase: a 3'-end 2'-deoxyribonucleotide-DNA + phosphate <=> a 3'end (2'-deoxyribonucleotide 3'-phosphate)-DNA + H2O [generic compartment 1]. Genes: PNKP. EC 3.1.3.32
- phospholipase D: a 1,2-diacyl-sn-glycero-3-phosphocholine + H2O <=> a 1,2-diacyl-sn-glycero-3-phosphate + choline [generic compartment 1]. Genes: ENPP2 or PLD1 or PLD2. EC 3.1.4.4
- acid phosphatase: an alcohol + phosphate <=> a phosphate monoester + H2O [generic compartment 1]. Genes: ACP3 or ALPL or ACP7 or ACP5 or ACP6 or ACP1 or ACP2 or ACP4 or ALPP or ALPI or ALPG. EC 3.1.3.2, 3.1.3.1
- oleoyl-[acyl-carrier-protein] hydrolase: holo-[ACP] + (9Z)-octadecenoate <=> (9Z)-octadecenoyl-[ACP] + H2O [generic compartment 1]. Genes: OLAH. EC 3.1.2.14
- lysophospholipase: a 1-acyl-sn-glycero-3-phosphocholine + H2O <=> a fatty acid + sn-glycerol 3-phosphocholine [generic compartment 1]. Genes: LIPC or PLB1 or PNPLA6 or PNPLA7 or ASPG or PLA2G15 or PNPLA8 or PLA2G6 or PLA2G4A or PLA2G4B or PLA2G4C. EC 3.1.1.5
- hormone-sensitive lipase: a fatty acid + glycerol <=> a monoacylglycerol + H2O [generic compartment 1]. Genes: LIPE. EC 3.1.1.79
- phospholipase A2: a 1-acyl-sn-glycero-3-phosphocholine + a fatty acid <=> a 1,2-diacyl-sn-glycero-3-phosphocholine + H2O [generic compartment 1]. Genes: PNPLA2 or PNPLA3 or PNPLA4 or PRDX6 or PLB1 or ABHD3 or PLA2G15 or PLAAT1 or PLAAT2 or PLAAT3 or PLAAT4 or PLAAT5 or PNPLA8 or PLA2G10 or PLA2G6 or PLA2G1B or PLA2G4A or PLA2G4B or PLA2G4C or PLA2G4D or PLA2G4E or PLA2G4F or PLA2G3 or PLA2G5 or PLA2G2A or PLA2G2D or PLA2G2E or PLA2G2F or PLA2G12A or PGAP6. EC 3.1.1.4
- alkylglycerophosphoethanolamine phosphodiesterase: a 1-O-alkyl-sn-glycero-3-phosphoethanolamine + H2O <=> ethanolamine + a 1-O-alkyl-sn-glycero-3-phosphate [generic compartment 1]. Genes: ENPP2. EC 3.1.4.39
- acyl-CoA hydrolase: CoA + a fatty acid <=> a fatty acyl-CoA + H2O [generic compartment 1]. Genes: ACOT13. EC 3.1.2.20
- arylsulfatase (type I): sulfate + a phenol <=> an aryl sulfate + H2O [generic compartment 1]. Genes: ARSF or ARSG or ARSK or ARSL or SULF1 or SULF2. EC 3.1.6.1
- arylesterase: acetate + a phenol <=> a phenyl acetate + H2O [generic compartment 1]. Genes: PON1 or PON2 or PON3. EC 3.1.1.2
- phospholipase A1: a 2-acyl-sn-glycero-3-phosphocholine + a fatty acid <=> a 1,2-diacyl-sn-glycero-3-phosphocholine + H2O [generic compartment 1]. Genes: LIPC or LIPG or LPL or ABHD3 or DDHD1 or PLA2G15 or PLAAT1 or PLAAT2 or PLAAT3 or PLAAT4 or PLAAT5 or PNPLA8. EC 3.1.1.32
- palmitoyl-protein hydrolase: L-cysteinyl-[protein] + hexadecanoate <=> S-hexadecanoyl-L-cysteinyl-[protein] + H2O [generic compartment 1]. Genes: ABHD17A or ABHD17B or ABHD17C or ABHD10 or CLN5 or CPT1C or DESI1 or DESI2 or LYPLA1 or LYPLA2 or LYPLAL1 or PPT1. EC 3.1.2.22
- sphingomyelin phosphodiesterase: an N-acylsphing-4-enine + phosphocholine <=> a sphingomyelin + H2O [generic compartment 1]. Genes: SMPD1 or ENPP7 or SMPD3 or SMPD4 or SMPD2. EC 3.1.4.12
- protein-serine/threonine phosphatase: O-phospho-L-seryl-[protein] + H2O <=> L-seryl-[protein] + phosphate [generic compartment 1]. Genes: FIG4 or DUSP9 or CDC14A or CDC14B or CDC14C or CDKN3 or CTDNEP1 or CPPED1 or CTDP1 or CTDSP1 or CTDSP2 or CTDSPL or BEDP or DUSP13B or DUSP10 or DUSP12 or DUSP14 or DUSP15 or DUSP16 or DUSP18 or DUSP19 or DUSP1 or DUSP21 or DUSP22 or DUSP23 or DUSP26 or DUSP28 or DUSP29 or DUSP3 or DUSP4 or DUSP5 or DUSP6 or DUSP7 or DUSP8 or EPM2A or EYA1 or ILKAP or PGAM5 or PHLPP1 or PHLPP2 or PPP1CA or PPP1CB or PPP1CC or PPP2CA or PPP2CB or PPP3CA or PPP3CB or PPP3CC or PPP4C or PPEF1 or PPEF2 or PPM1A or PPM1B or PPM1D or PPM1E or PPM1F or PPM1G or PPM1H or PPM1J or PPM1L or PPM1M or PPM1N or PPP5C or PPP6C or PPTC7 or PTEN or PTPMT1 or RPAP2 or SSU72L1 or SSU72L2 or SSU72L3 or SSU72L4 or SSU72L5 or SSU72L6 or SSH1 or SSH2 or SSH3 or SSU72 or UBLCP1 or PDXP or PPM1K. EC 3.1.3.16
- carboxylesterase: a carboxylic ester + H2O <=> an alcohol + a carboxylate [generic compartment 1]. Genes: CES1 or CES3 or CES5A or CES2. EC 3.1.1.1
- cerebroside-sulfatase: a beta-D-galactosyl-(1<->1')-N-acylsphing-4-enine + sulfate <=> an N-acyl-1-beta-D-(3-O-sulfo)-galactosyl-sphing-4-enine + H2O [generic compartment 1]. Genes: ARSA. EC 3.1.6.8
- hydroxyacylglutathione hydrolase: an S-(2-hydroxyacyl)glutathione + H2O <=> glutathione + a 2-hydroxy carboxylate [generic compartment 1]. Genes: HAGH. EC 3.1.2.6
- cholinesterase: an acylcholine + H2O <=> a carboxylate + choline [generic compartment 1]. Genes: BCHE. EC 3.1.1.8
- N-acetylglucosamine-1-phosphodiester alpha-N-acetylglucosaminidase: N(4)-[6-(N-acetyl-alpha-D-glucosaminyl-1-phospho)-alpha-D-mannosyl-(1->2)-alpha-D-mannosyl-(glycan)]-L-asparaginyl-[protein] + H2O <=> N(4)-[6-phospho-alpha-D-mannosyl-(1->2)-alpha-D-mannosyl-(glycan)]-L-asparaginyl-[protein] + N-acetyl-D-glucosamine [generic compartment 1]. Genes: NAGPA. EC 3.1.4.45
- D-aminoacyl-tRNA deacylase: tRNA(Tyr) + D-tyrosine <=> D-tyrosyl-tRNA(Tyr) + H2O [generic compartment 1]. Genes: DTD2. EC 3.1.1.96
- phosphatidate phosphatase: a 1,2-diacyl-sn-glycerol + phosphate <=> a 1,2-diacyl-sn-glycero-3-phosphate + H2O [generic compartment 1]. Genes: LPIN1 or LPIN2 or PLPP1 or PLPP2 or PLPP3 or PLPP4 or PLPP5 or LPIN3. EC 3.1.3.4
- oleoyl-[acyl-carrier-protein] hydrolase: tetradecanoyl-[ACP] + H2O <=> holo-[ACP] + tetradecanoate [generic compartment 1]. Genes: FASN. EC 3.1.2.14
- retinoid isomerohydrolase: 11-cis-retinol + a fatty acid <=> an all-trans-retinyl ester + H2O [generic compartment 1]. Genes: RPE65. EC 3.1.1.64
- hormone-sensitive lipase: a fatty acid + a monoacylglycerol <=> a diacylglycerol + H2O [generic compartment 1]. Genes: LIPE or DDHD2. EC 3.1.1.79
- phosphatidylserine sn-1 acylhydrolase: a fatty acid + sn-glycero-3-phospho-L-serine <=> a 1-acyl-sn-glycero-3-phospho-L-serine + H2O [generic compartment 1]. Genes: PLA1A. EC 3.1.1.111
- N-acetylphosphatidylethanolamine-hydrolyzing phospholipase D: an N-acylethanolamine + a 1,2-diacyl-sn-glycero-3-phosphate <=> an N-acyl-1,2-diacyl-sn-glycero-3-phosphoethanolamine + H2O [generic compartment 1]. Genes: NAPEPLD. EC 3.1.4.54
- phosphoinositide phospholipase C: a 1,2-diacyl-sn-glycerol + 1D-myo-inositol 1,4,5-trisphosphate <=> a 1,2-diacyl-sn-glycero-3-phospho-(1D-myo-inositol-4,5-bisphosphate) + H2O [generic compartment 1]. Genes: PLCB1 or PLCB2 or PLCB3 or PLCB4 or PLCD1 or PLCD3 or PLCD4 or PLCE1 or PLCG1 or PLCG2 or PLCH1 or PLCH2 or PLCZ1 or GDPD5. EC 3.1.4.11
- sn-1-specific diacylglycerol lipase: a 1,2-diacyl-sn-glycerol + H2O <=> a fatty acid + a 2-acylglycerol [generic compartment 1]. Genes: DAGLA or DAGLB or ABHD11. EC 3.1.1.116
- phosphatidylglycerophosphatase: a 1,2-diacyl-sn-glycero-3-phospho-(1'-sn-glycerol) + phosphate <=> a 1,2-diacyl-sn-glycero-3-phospho-(1'-sn-glycero-3'-phosphate) + H2O [generic compartment 1]. Genes: PTPMT1. EC 3.1.3.27
- phospholipid sn-1 acylhydrolase: a 1,2-diacyl-sn-glycero-3-phospho-(1D-myo-inositol) + H2O <=> a 2-acyl-sn-glycero-3-phospho-D-myo-inositol + a fatty acid [generic compartment 1]. Genes: DDHD1. EC 3.1.1.118
- phospholipase A2: a 1-O-alkyl-2-acyl-sn-glycero-3-phosphocholine + H2O <=> a fatty acid + a 1-O-alkyl-sn-glycero-3-phosphocholine [generic compartment 1]. Genes: PLB1 or PAFAH2 or PLA2G6 or PLA2G4A or PLA2G4C or PLA2G4F. EC 3.1.1.4
- sterol esterase: a cholesterol ester + H2O <=> cholesterol + a fatty acid [generic compartment 1]. Genes: CES1 or NCEH1 or LDAH. EC 3.1.1.13
- sn-1-specific diacylglycerol lipase: 2-(5Z,8Z,11Z,14Z-eicosatetraenoyl)-glycerol + H(+) + octadecanoate <=> 1-octadecanoyl-2-(5Z,8Z,11Z,14Z-eicosatetraenoyl)-sn-glycerol + H2O [generic compartment 1]. Genes: DAGLA or DAGLB or ABHD11. EC 3.1.1.116
- phospholipase D: a 1-acyl-sn-glycero-3-phosphocholine + H2O <=> a 1-acyl-sn-glycero-3-phosphate + choline [generic compartment 1]. Genes: ENPP2. EC 3.1.4.4
- phospholipase A2: 1-hexadecanoyl-sn-glycero-3-phosphocholine + (5Z,8Z,11Z,14Z)-eicosatetraenoate + H(+) <=> 1-hexadecanoyl-2-(5Z,8Z,11Z,14Z-eicosatetraenoyl)-sn-glycero-3-phosphocholine + H2O [generic compartment 1]. Genes: PLAAT3 or PNPLA8 or PLA2G6 or PLA2G1B or PLA2G4A or PLA2G4B or PLA2G4C or PLA2G4D or PLA2G4E or PLA2G4F or PLA2G3 or PLA2G5 or LCAT. EC 3.1.1.4
